A KEGG organism pathway
Organism: Bombus impatiens (common eastern bumble bee) (Eukaryotes > Animals > Insects > Hymenoptera)
The steps and any description are KEGG's general ones. This genome's genes are matched to them by orthology.

Reactions
  5'-Deoxy-5-fluorocytidine => Doxifluridine (JP19/INN). 5'-Deoxy-5-fluorocytidine + H2O <=> 5'-Deoxy-5-fluorouridine + Ammonia (R08221, EC 3.5.4.5). Catalysed by cytidine deaminase: 100749992.
  Fluorouracil (JP19/USP/INN) => 5,6-Dihydro-5-fluorouracil. 5-FU + NADPH + H+ <=> 5,6-Dihydro-5-fluorouracil + NADP+ (R08226, EC 1.3.1.2). Catalysed by dihydropyrimidine dehydrogenase (NADP+): su(r) (100744411).
  5,6-Dihydro-5-fluorouracil => alpha-Fluoro-beta-ureidopropionic acid. 5,6-Dihydro-5-fluorouracil + H2O <=> alpha-Fluoro-beta-ureidopropionic acid (R08227, EC 3.5.2.2). Catalysed by dihydropyrimidinase: CRMP (100744022).
  alpha-Fluoro-beta-ureidopropionic acid => alpha-Fluoro-beta-alanine. alpha-Fluoro-beta-ureidopropionic acid + H2O <=> alpha-Fluoro-beta-alanine + CO2 + Ammonia (R08228, EC 3.5.1.6). Catalysed by beta-ureidopropionase: pyd3 (100748817).
  Fluorouracil (JP19/USP/INN) <=> 5-Fluorouridine. 5-FU + alpha-D-Ribose 1-phosphate <=> 5-Fluorouridine + Orthophosphate (R08229, EC 2.4.2.3). Catalysed by uridine phosphorylase: 100744007.
  5-Fluorouridine => 5-Fluorouridine monophosphate. 5-Fluorouridine + ATP <=> 5-Fluorouridine monophosphate + ADP (R08232, EC 2.7.1.48). Catalysed by uridine kinase: l(2)k01209 (100742223), Uck (100749651).
  5-Fluorouridine monophosphate => 5-Fluorouridine diphosphate. ATP + 5-Fluorouridine monophosphate <=> ADP + 5-Fluorouridine diphosphate (R11891, EC 2.7.4.14). Catalysed by UMP-CMP kinase: Dak1 (100741048).
  5-Fluorouridine diphosphate => 5-Fluorodeoxyuridine diphosphate. 5-Fluorodeoxyuridine diphosphate + Thioredoxin disulfide + H2O <=> 5-Fluorouridine diphosphate + Thioredoxin (R11893, EC 1.17.4.1). Catalysed by ribonucleoside-diphosphate reductase subunit M1: RnrL (100747811); ribonucleoside-diphosphate reductase subunit M2: RnrS (100741599).
  5-Fluorodeoxyuridine diphosphate => 5-Fluorodeoxyuridine triphosphate. ATP + 5-Fluorodeoxyuridine diphosphate <=> ADP + 5-Fluorodeoxyuridine triphosphate (R11895, EC 2.7.4.6). Catalysed by nucleoside-diphosphate kinase: 100741292, nmdyn-D7 (100742782), awd (100743770).
  5-Fluorodeoxyuridine monophosphate => 5-Fluorodeoxyuridine diphosphate. ATP + 5-Fluorodeoxyuridine monophosphate <=> ADP + 5-Fluorodeoxyuridine diphosphate (R11892, EC 2.7.4.14). Catalysed by UMP-CMP kinase: Dak1.
  5-Fluorouridine diphosphate => 5-Fluorouridine triphosphate. ATP + 5-Fluorouridine diphosphate <=> ADP + 5-Fluorouridine triphosphate (R11894, EC 2.7.4.6). Catalysed by nucleoside-diphosphate kinase: 100741292, nmdyn-D7, awd.
  Fluorouracil (JP19/USP/INN) => 5-Fluorouridine monophosphate. 5-FU + 5-Phospho-alpha-D-ribose 1-diphosphate <=> 5-Fluorouridine monophosphate + Diphosphate (R08231, EC 2.4.2.10). Catalysed by uridine monophosphate synthetase: r-l (100740763).
  Mercaptopurine (INN) => 6-Thiourate. 6-Mercaptopurine + 2 H2O + 2 Oxygen <=> 6-Thiourate + 2 Hydrogen peroxide (R08235, EC 1.17.3.2). Catalysed by xanthine dehydrogenase/oxidase: 100741462, ry (100745073).
  6-Thioinosine-5'-monophosphate => 6-Thioxanthine 5'-monophosphate. 6-Thioinosine-5'-monophosphate + NAD+ + H2O <=> 6-Thioxanthine 5'-monophosphate + NADH + H+ (R08240, EC 1.1.1.205). Catalysed by IMP dehydrogenase: 100743635, ras (100749567).
  6-Thioxanthine 5'-monophosphate => 6-Thioguanosine monophosphate. 6-Thioxanthine 5'-monophosphate + ATP + L-Glutamine + H2O <=> 6-Thioguanosine monophosphate + AMP + Diphosphate + L-Glutamate (R08244, EC 6.3.5.2). Catalysed by GMP synthase (glutamine-hydrolysing): bur (100746162).
  6-Mercaptopurine ribonucleoside triphosphate => 6-Thioinosine-5'-monophosphate. 6-Mercaptopurine ribonucleoside triphosphate + H2O <=> 6-Thioinosine-5'-monophosphate + Diphosphate (R08243, EC 3.6.1.66). Catalysed by XTP/dITP diphosphohydrolase: 100747909.
  Hepatotoxins => R-S-Glutathione. Hepatotoxins + Glutathione <=> R-S-Glutathione (R11905, EC 2.5.1.18). Catalysed by glutathione S-transferase: 100742467, 100742680, 100743486, 100745560, 100745649, 100745772, 100747291, gfzf (100749735), 100750008, 112211992.
  SN-38 => SN38 glucuronide. SN-38 + UDP-glucuronate <=> SN38 glucuronide + UDP (R08259, EC 2.4.1.17). Catalysed by glucuronosyltransferase: 100741391, 100741752, 100742237, 100743908, 100744195, 100744312, 100744554, 100740299, 100740744, 100750122.
  SN38 glucuronide => SN-38. SN38 glucuronide + H2O <=> SN-38 + D-Glucuronate (R08260, EC 3.2.1.31). Catalysed by beta-glucuronidase: 100748951.

The pathway described above: Drug metabolism - other enzymes - Bombus impatiens (common eastern bumble bee)
KEGG pathway bim00983
Class: Metabolism > Xenobiotics biodegradation and metabolism
